Clusters of the STRING functional association network
Organism: Streptomyces speibonae
Each line gives the genes, then the name.

GCA_000715605_02337 (Hypothetical protein); cynT (Carbonic anhydrase 1); GCA_000715605_06750 (Hypothetical protein); GCA_000715605_09059 (Hypothetical protein); GCA_000715605_09278 (Hypothetical protein) -> Secondary active sulfate transmembrane transporter activity, and Toll-like Receptor Cascades
fadD (Long-chain-fatty-acid--CoA ligase); acs (Acetyl-coenzyme A synthetase); GCA_000715605_00774 (Putative acyl-CoA dehydrogenase fadE25); thlA (Acetyl-CoA acetyltransferase); dmdC (3-methylmercaptopropionyl-CoA dehydrogenase); paaH (3-hydroxyadipyl-CoA dehydrogenase); echA8_1 (Putative enoyl-CoA hydratase echA8); GCA_000715605_01867 (Putative acetyl-CoA acetyltransferase); GCA_000715605_02000 (Putative acyl-CoA dehydrogenase fadE25); hsaA (Flavin-dependent monooxygenase, oxygenase subunit HsaA); fadJ_1 (Fatty acid oxidation complex subunit alpha); paaJ (3-oxoadipyl-CoA/3-oxo-5,6-dehydrosuberyl-CoA thiolase); mmgC_1 (Acyl-CoA dehydrogenase); paaG (1,2-epoxyphenylacetyl-CoA isomerase); dmdB (3-methylmercaptopropionyl-CoA ligase); GCA_000715605_02604 (Acetyltransferase Pat); hbd_1 (3-hydroxybutyryl-CoA dehydrogenase); GCA_000715605_04133 (Putative acyl-CoA dehydrogenase FadE10); crt_1 (Short-chain-enoyl-CoA hydratase); GCA_000715605_04655 (Long-chain-fatty-acid--CoA ligase FadD15); pcaF (Beta-ketoadipyl-CoA thiolase); GCA_000715605_05302 (Long-chain-fatty-acid--CoA ligase FadD15); GCA_000715605_05411 (Hypothetical protein); bbsG ((R)-benzylsuccinyl-CoA dehydrogenase); GCA_000715605_05424 (Putative enoyl-CoA hydratase 1); mmgC_2 (Acyl-CoA dehydrogenase); aidB_1 (Putative acyl-CoA dehydrogenase AidB); hbd_3 (3-hydroxybutyryl-CoA dehydrogenase); fadI (3-ketoacyl-CoA thiolase); fadB2 (3-hydroxybutyryl-CoA dehydrogenase); GCA_000715605_06565 (Putative enoyl-CoA hydratase EchA13); acdA_1 (Acyl-CoA dehydrogenase); GCA_000715605_06820 (Long-chain-fatty-acid--CoA ligase FadD15); GCA_000715605_06940 (Acyl-CoA dehydrogenase FadE34); GCA_000715605_06942 (Hypothetical protein); acrC_1 (Acryloyl-CoA reductase (NADH)); yngG (Hydroxymethylglutaryl-CoA lyase YngG); acrC_2 (Acryloyl-CoA reductase (NADH)); acdA_3 (Acyl-CoA dehydrogenase); acsA_3 (Acetyl-coenzyme A synthetase); fadH_2 (2,4-dienoyl-CoA reductase [NADPH]); scoB (Putative succinyl-CoA:3-ketoacid coenzyme A transferase subunit B); scoA (Putative succinyl-CoA:3-ketoacid coenzyme A transferase subunit A); fadA (Putative acyltransferase); fadJ_2 (Fatty acid oxidation complex subunit alpha); GCA_000715605_08204 (Cyclohexane-1-carbonyl-CoA dehydrogenase); crt_2 (Short-chain-enoyl-CoA hydratase); GCA_000715605_08259 (Hypothetical protein); crt_3 (Short-chain-enoyl-CoA hydratase); echA8_3 (Putative enoyl-CoA hydratase echA8); etfB (Electron transfer flavoprotein subunit beta); etfA (Electron transfer flavoprotein subunit alpha) -> Fatty acid degradation, and 3-hydroxyacyl-CoA dehydrogenase, C-terminal domain
acs (Acetyl-coenzyme A synthetase); GCA_000715605_00774 (Putative acyl-CoA dehydrogenase fadE25); thlA (Acetyl-CoA acetyltransferase); dmdC (3-methylmercaptopropionyl-CoA dehydrogenase); paaH (3-hydroxyadipyl-CoA dehydrogenase); echA8_1 (Putative enoyl-CoA hydratase echA8); GCA_000715605_01867 (Putative acetyl-CoA acetyltransferase); GCA_000715605_02000 (Putative acyl-CoA dehydrogenase fadE25); fadJ_1 (Fatty acid oxidation complex subunit alpha); paaJ (3-oxoadipyl-CoA/3-oxo-5,6-dehydrosuberyl-CoA thiolase); mmgC_1 (Acyl-CoA dehydrogenase); paaG (1,2-epoxyphenylacetyl-CoA isomerase); GCA_000715605_02604 (Acetyltransferase Pat); hbd_1 (3-hydroxybutyryl-CoA dehydrogenase); GCA_000715605_04133 (Putative acyl-CoA dehydrogenase FadE10); crt_1 (Short-chain-enoyl-CoA hydratase); pcaF (Beta-ketoadipyl-CoA thiolase); GCA_000715605_05424 (Putative enoyl-CoA hydratase 1); mmgC_2 (Acyl-CoA dehydrogenase); hbd_3 (3-hydroxybutyryl-CoA dehydrogenase); fadI (3-ketoacyl-CoA thiolase); fadB2 (3-hydroxybutyryl-CoA dehydrogenase); acdA_1 (Acyl-CoA dehydrogenase); acrC_1 (Acryloyl-CoA reductase (NADH)); yngG (Hydroxymethylglutaryl-CoA lyase YngG); acrC_2 (Acryloyl-CoA reductase (NADH)); acdA_3 (Acyl-CoA dehydrogenase); acsA_3 (Acetyl-coenzyme A synthetase); fadH_2 (2,4-dienoyl-CoA reductase [NADPH]); scoB (Putative succinyl-CoA:3-ketoacid coenzyme A transferase subunit B); scoA (Putative succinyl-CoA:3-ketoacid coenzyme A transferase subunit A); fadA (Putative acyltransferase); fadJ_2 (Fatty acid oxidation complex subunit alpha); GCA_000715605_08204 (Cyclohexane-1-carbonyl-CoA dehydrogenase); crt_2 (Short-chain-enoyl-CoA hydratase); GCA_000715605_08259 (Hypothetical protein); crt_3 (Short-chain-enoyl-CoA hydratase); echA8_3 (Putative enoyl-CoA hydratase echA8); etfB (Electron transfer flavoprotein subunit beta); etfA (Electron transfer flavoprotein subunit alpha) -> Valine, leucine and isoleucine degradation, and 3-hydroxyacyl-CoA dehydrogenase, C-terminal domain
acs (Acetyl-coenzyme A synthetase); thlA (Acetyl-CoA acetyltransferase); paaH (3-hydroxyadipyl-CoA dehydrogenase); echA8_1 (Putative enoyl-CoA hydratase echA8); GCA_000715605_01867 (Putative acetyl-CoA acetyltransferase); GCA_000715605_02000 (Putative acyl-CoA dehydrogenase fadE25); fadJ_1 (Fatty acid oxidation complex subunit alpha); paaJ (3-oxoadipyl-CoA/3-oxo-5,6-dehydrosuberyl-CoA thiolase); mmgC_1 (Acyl-CoA dehydrogenase); paaG (1,2-epoxyphenylacetyl-CoA isomerase); hbd_1 (3-hydroxybutyryl-CoA dehydrogenase); GCA_000715605_04133 (Putative acyl-CoA dehydrogenase FadE10); crt_1 (Short-chain-enoyl-CoA hydratase); pcaF (Beta-ketoadipyl-CoA thiolase); GCA_000715605_05424 (Putative enoyl-CoA hydratase 1); mmgC_2 (Acyl-CoA dehydrogenase); hbd_3 (3-hydroxybutyryl-CoA dehydrogenase); fadI (3-ketoacyl-CoA thiolase); fadB2 (3-hydroxybutyryl-CoA dehydrogenase); acdA_1 (Acyl-CoA dehydrogenase); acrC_1 (Acryloyl-CoA reductase (NADH)); yngG (Hydroxymethylglutaryl-CoA lyase YngG); acrC_2 (Acryloyl-CoA reductase (NADH)); acdA_3 (Acyl-CoA dehydrogenase); acsA_3 (Acetyl-coenzyme A synthetase); scoB (Putative succinyl-CoA:3-ketoacid coenzyme A transferase subunit B); scoA (Putative succinyl-CoA:3-ketoacid coenzyme A transferase subunit A); fadA (Putative acyltransferase); fadJ_2 (Fatty acid oxidation complex subunit alpha); GCA_000715605_08204 (Cyclohexane-1-carbonyl-CoA dehydrogenase); crt_2 (Short-chain-enoyl-CoA hydratase); GCA_000715605_08259 (Hypothetical protein); crt_3 (Short-chain-enoyl-CoA hydratase); echA8_3 (Putative enoyl-CoA hydratase echA8) -> Valine, leucine and isoleucine degradation, and 3-hydroxyacyl-CoA dehydrogenase, C-terminal domain
thlA (Acetyl-CoA acetyltransferase); paaH (3-hydroxyadipyl-CoA dehydrogenase); echA8_1 (Putative enoyl-CoA hydratase echA8); GCA_000715605_01867 (Putative acetyl-CoA acetyltransferase); GCA_000715605_02000 (Putative acyl-CoA dehydrogenase fadE25); fadJ_1 (Fatty acid oxidation complex subunit alpha); paaJ (3-oxoadipyl-CoA/3-oxo-5,6-dehydrosuberyl-CoA thiolase); mmgC_1 (Acyl-CoA dehydrogenase); paaG (1,2-epoxyphenylacetyl-CoA isomerase); hbd_1 (3-hydroxybutyryl-CoA dehydrogenase); crt_1 (Short-chain-enoyl-CoA hydratase); pcaF (Beta-ketoadipyl-CoA thiolase); GCA_000715605_05424 (Putative enoyl-CoA hydratase 1); mmgC_2 (Acyl-CoA dehydrogenase); hbd_3 (3-hydroxybutyryl-CoA dehydrogenase); fadI (3-ketoacyl-CoA thiolase); fadB2 (3-hydroxybutyryl-CoA dehydrogenase); acrC_1 (Acryloyl-CoA reductase (NADH)); yngG (Hydroxymethylglutaryl-CoA lyase YngG); acrC_2 (Acryloyl-CoA reductase (NADH)); acsA_3 (Acetyl-coenzyme A synthetase); scoB (Putative succinyl-CoA:3-ketoacid coenzyme A transferase subunit B); scoA (Putative succinyl-CoA:3-ketoacid coenzyme A transferase subunit A); fadA (Putative acyltransferase); fadJ_2 (Fatty acid oxidation complex subunit alpha); GCA_000715605_08204 (Cyclohexane-1-carbonyl-CoA dehydrogenase); crt_2 (Short-chain-enoyl-CoA hydratase); GCA_000715605_08259 (Hypothetical protein); echA8_3 (Putative enoyl-CoA hydratase echA8) -> Valine, leucine and isoleucine degradation, and 3-hydroxyacyl-CoA dehydrogenase, C-terminal domain
thlA (Acetyl-CoA acetyltransferase); paaH (3-hydroxyadipyl-CoA dehydrogenase); echA8_1 (Putative enoyl-CoA hydratase echA8); GCA_000715605_01867 (Putative acetyl-CoA acetyltransferase); GCA_000715605_02000 (Putative acyl-CoA dehydrogenase fadE25); fadJ_1 (Fatty acid oxidation complex subunit alpha); paaJ (3-oxoadipyl-CoA/3-oxo-5,6-dehydrosuberyl-CoA thiolase); mmgC_1 (Acyl-CoA dehydrogenase); paaG (1,2-epoxyphenylacetyl-CoA isomerase); hbd_1 (3-hydroxybutyryl-CoA dehydrogenase); crt_1 (Short-chain-enoyl-CoA hydratase); hbd_3 (3-hydroxybutyryl-CoA dehydrogenase); fadI (3-ketoacyl-CoA thiolase); fadB2 (3-hydroxybutyryl-CoA dehydrogenase); acrC_1 (Acryloyl-CoA reductase (NADH)); acrC_2 (Acryloyl-CoA reductase (NADH)); acsA_3 (Acetyl-coenzyme A synthetase); fadA (Putative acyltransferase); fadJ_2 (Fatty acid oxidation complex subunit alpha); GCA_000715605_08204 (Cyclohexane-1-carbonyl-CoA dehydrogenase); crt_2 (Short-chain-enoyl-CoA hydratase); echA8_3 (Putative enoyl-CoA hydratase echA8) -> Mixed, incl. Lipid oxidation, and 3-hydroxyacyl-CoA dehydrogenase, C-terminal domain
GCA_000715605_02000 (Putative acyl-CoA dehydrogenase fadE25); fadJ_1 (Fatty acid oxidation complex subunit alpha); paaJ (3-oxoadipyl-CoA/3-oxo-5,6-dehydrosuberyl-CoA thiolase); mmgC_1 (Acyl-CoA dehydrogenase); fadI (3-ketoacyl-CoA thiolase); acrC_1 (Acryloyl-CoA reductase (NADH)); acrC_2 (Acryloyl-CoA reductase (NADH)); fadJ_2 (Fatty acid oxidation complex subunit alpha); GCA_000715605_08204 (Cyclohexane-1-carbonyl-CoA dehydrogenase); crt_2 (Short-chain-enoyl-CoA hydratase); echA8_3 (Putative enoyl-CoA hydratase echA8) -> Geraniol degradation, and Acyl-CoA dehydrogenase, C-terminal domain
fadJ_1 (Fatty acid oxidation complex subunit alpha); paaJ (3-oxoadipyl-CoA/3-oxo-5,6-dehydrosuberyl-CoA thiolase); fadI (3-ketoacyl-CoA thiolase); acrC_2 (Acryloyl-CoA reductase (NADH)); fadJ_2 (Fatty acid oxidation complex subunit alpha) -> Lipid oxidation
thlA (Acetyl-CoA acetyltransferase); paaH (3-hydroxyadipyl-CoA dehydrogenase); echA8_1 (Putative enoyl-CoA hydratase echA8); GCA_000715605_01867 (Putative acetyl-CoA acetyltransferase); hbd_1 (3-hydroxybutyryl-CoA dehydrogenase); fadB2 (3-hydroxybutyryl-CoA dehydrogenase); acsA_3 (Acetyl-coenzyme A synthetase) -> 3-hydroxyacyl-CoA dehydrogenase, C-terminal domain, and Thiolase, C-terminal domain
fadD (Long-chain-fatty-acid--CoA ligase); hsaA (Flavin-dependent monooxygenase, oxygenase subunit HsaA); dmdB (3-methylmercaptopropionyl-CoA ligase); GCA_000715605_04655 (Long-chain-fatty-acid--CoA ligase FadD15); GCA_000715605_05302 (Long-chain-fatty-acid--CoA ligase FadD15); GCA_000715605_05411 (Hypothetical protein); bbsG ((R)-benzylsuccinyl-CoA dehydrogenase); GCA_000715605_06565 (Putative enoyl-CoA hydratase EchA13); GCA_000715605_06940 (Acyl-CoA dehydrogenase FadE34); GCA_000715605_06942 (Hypothetical protein) -> Acyl-CoA dehydrogenase, C-terminal domain, and AMP-binding enzyme
dmdB (3-methylmercaptopropionyl-CoA ligase); GCA_000715605_05411 (Hypothetical protein); bbsG ((R)-benzylsuccinyl-CoA dehydrogenase); GCA_000715605_06565 (Putative enoyl-CoA hydratase EchA13); GCA_000715605_06942 (Hypothetical protein) -> Mixed, incl. Acyl-CoA dehydrogenase, C-terminal domain, and Phosphotransferase enzyme family
mcd ((2S)-methylsuccinyl-CoA dehydrogenase); mch (Mesaconyl-CoA hydratase); mcl1 (L-malyl-CoA/beta-methylmalyl-CoA lyase); GCA_000715605_06018 (Hypothetical protein); ccrA2 (Crotonyl-CoA reductase) -> Mixed, incl. 3-hydroxyacyl-[acyl-carrier-protein] dehydratase activity, and HpcH/HpaI aldolase/citrate lyase family
GCA_000715605_00682 (Hypothetical protein); pccB (Propionyl-CoA carboxylase beta chain); rhtA_1 (Threonine/homoserine exporter RhtA); GCA_000715605_01243 (Hypothetical protein); GCA_000715605_01244 (Hypothetical protein); GCA_000715605_01245 (Methylmalonyl-CoA carboxyltransferase 12S subunit); accA1_1 (Acetyl-/propionyl-coenzyme A carboxylase alpha chain); GCA_000715605_01248 (Acyl-CoA dehydrogenase fadE12); lcfB_1 (Long-chain-fatty-acid--CoA ligase); dpgD_1 (Enoyl-CoA-hydratase); acnR (HTH-type transcriptional repressor AcnR); accD3 (Putative acetyl-coenzyme A carboxylase carboxyl transferase subunit be); GCA_000715605_06848 (Hypothetical protein); accA1_2 (Acetyl-/propionyl-coenzyme A carboxylase alpha chain); GCA_000715605_07409 (Methylmalonyl-CoA carboxyltransferase 12S subunit); birA_3 (Bifunctional ligase/repressor BirA); accD5 (Putative propionyl-CoA carboxylase beta chain 5); GCA_000715605_09859 (Hypothetical protein); accC (Biotin carboxylase) -> Mixed, incl. acetyl-CoA carboxylase complex, and Biotin carboxylase C-terminal domain
GCA_000715605_00682 (Hypothetical protein); pccB (Propionyl-CoA carboxylase beta chain); accD3 (Putative acetyl-coenzyme A carboxylase carboxyl transferase subunit be); GCA_000715605_06848 (Hypothetical protein); accA1_2 (Acetyl-/propionyl-coenzyme A carboxylase alpha chain); GCA_000715605_07409 (Methylmalonyl-CoA carboxyltransferase 12S subunit); birA_3 (Bifunctional ligase/repressor BirA); accD5 (Putative propionyl-CoA carboxylase beta chain 5); GCA_000715605_09859 (Hypothetical protein); accC (Biotin carboxylase) -> acetyl-CoA carboxylase complex, and Biotin carboxylase C-terminal domain
GCA_000715605_00682 (Hypothetical protein); pccB (Propionyl-CoA carboxylase beta chain); accD3 (Putative acetyl-coenzyme A carboxylase carboxyl transferase subunit be); accA1_2 (Acetyl-/propionyl-coenzyme A carboxylase alpha chain); GCA_000715605_07409 (Methylmalonyl-CoA carboxyltransferase 12S subunit) -> acetyl-CoA carboxylase complex
GCA_000715605_01243 (Hypothetical protein); GCA_000715605_01244 (Hypothetical protein); GCA_000715605_01245 (Methylmalonyl-CoA carboxyltransferase 12S subunit); accA1_1 (Acetyl-/propionyl-coenzyme A carboxylase alpha chain); GCA_000715605_01248 (Acyl-CoA dehydrogenase fadE12); lcfB_1 (Long-chain-fatty-acid--CoA ligase); dpgD_1 (Enoyl-CoA-hydratase); acnR (HTH-type transcriptional repressor AcnR) -> Mixed, incl. ATP-grasp domain, and Wyosine base formation
ybfK (Carboxylesterase YbfK); GCA_000715605_01256 (2-(acetamidomethylene)succinate hydrolase); ubiE (Ubiquinone/menaquinone biosynthesis C-methyltransferase UbiE); noxE (NADH oxidase); sodF1 (Superoxide dismutase [Fe-Zn] 1); fadB (Putative enoyl-CoA hydratase); GCA_000715605_06379 (Hypothetical protein); GCA_000715605_07072 ((3,5-dihydroxyphenyl)acetyl-CoA 1,2-dioxygenase); GCA_000715605_07314 (Soluble epoxide hydrolase); GCA_000715605_07608 (Hypothetical protein); dpgD_2 (Enoyl-CoA-hydratase); echA8_2 (Putative enoyl-CoA hydratase echA8); GCA_000715605_08698 (Hypothetical protein); GCA_000715605_08763 (Hypothetical protein); bioH (Pimeloyl-[acyl-carrier protein] methyl ester esterase); GCA_000715605_09741 (Hypothetical protein) -> Mixed, incl. NAD dependent epimerase/dehydratase family, and Alpha/beta hydrolase family
ubiE (Ubiquinone/menaquinone biosynthesis C-methyltransferase UbiE); noxE (NADH oxidase); sodF1 (Superoxide dismutase [Fe-Zn] 1); fadB (Putative enoyl-CoA hydratase); GCA_000715605_06379 (Hypothetical protein); GCA_000715605_07072 ((3,5-dihydroxyphenyl)acetyl-CoA 1,2-dioxygenase); GCA_000715605_07608 (Hypothetical protein); dpgD_2 (Enoyl-CoA-hydratase); echA8_2 (Putative enoyl-CoA hydratase echA8); GCA_000715605_08698 (Hypothetical protein); GCA_000715605_09741 (Hypothetical protein) -> Mixed, incl. Enoyl-CoA hydratase/isomerase, and NAD dependent epimerase/dehydratase family
ubiE (Ubiquinone/menaquinone biosynthesis C-methyltransferase UbiE); noxE (NADH oxidase); sodF1 (Superoxide dismutase [Fe-Zn] 1); fadB (Putative enoyl-CoA hydratase); GCA_000715605_07608 (Hypothetical protein) -> Mixed, incl. Superoxide dismutase activity, and Pyridine nucleotide-disulphide oxidoreductase, dimerisation domain
novL (8-demethylnovobiocic acid synthase); GCA_000715605_04367 (Hypothetical protein); gerN (Na(+)/H(+)-K(+) antiporter GerN); GCA_000715605_04371 (Hypothetical protein); GCA_000715605_09234 (Epoxide hydrolase B) -> Mixed, incl. Sodium/hydrogen exchanger family, and Oxidoreductase activity, acting on paired donors, with incorporation or reduction of molecular oxygen, NAD(P)H as one donor, and incorporation of one atom of oxygen
hbd_2 (3-hydroxybutyryl-CoA dehydrogenase); dltC_2 (D-alanine--poly(phosphoribitol) ligase subunit 2); Acd (Glutaryl-CoA dehydrogenase); GCA_000715605_05875 (Hypothetical protein); GCA_000715605_05876 (Hypothetical protein) -> Type I polyketide structures
GCA_000715605_00182 (Hypothetical protein); GCA_000715605_00183 (Hypothetical protein); dinF (DNA damage-inducible protein F); katE (Catalase HPII); GCA_000715605_09948 (Hypothetical protein) -> N-terminal half of MaoC dehydratase, and Xenobiotic transport
fabH_1 (3-oxoacyl-[acyl-carrier-protein] synthase 3); GCA_000715605_00927 (NAD-dependent malic enzyme); GCA_000715605_01231 (Putative FAD-linked oxidoreductase); citA_1 (Putative citrate synthase 2); eda (KHG/KDPG aldolase); pdhC_1 (Dihydrolipoyllysine-residue acetyltransferase component of pyruvate de); bkdB_1 (3-methyl-2-oxobutanoate dehydrogenase subunit beta); bkdA_1 (3-methyl-2-oxobutanoate dehydrogenase subunit alpha); bkdB_2 (Lipoamide acyltransferase component of branched-chain alpha-keto acid ); bkdB_3 (3-methyl-2-oxobutanoate dehydrogenase subunit beta); bkdA_2 (3-methyl-2-oxobutanoate dehydrogenase subunit alpha); pta (Phosphate acetyltransferase); ackA (Acetate kinase); acnA (Aconitate hydratase A); citA_2 (Putative citrate synthase 2); citA_3 (Citrate synthase 1); aceE_1 (Pyruvate dehydrogenase E1 component); gltA2 (Citrate synthase 1); pyk_2 (Pyruvate kinase); acsA_1 (Acetyl-coenzyme A synthetase); sucC (Succinate--CoA ligase [ADP-forming] subunit beta); sucD (Succinate--CoA ligase [ADP-forming] subunit alpha); ppc (Phosphoenolpyruvate carboxylase); pckG (Phosphoenolpyruvate carboxykinase [GTP]); fumC (Fumarate hydratase class II); fumB (Fumarate hydratase class I, anaerobic); dlaT (Dihydrolipoyllysine-residue acetyltransferase component of pyruvate de); pdhD_1 (Dihydrolipoyl dehydrogenase); pdhD_2 (Dihydrolipoyl dehydrogenase); pigC (Prodigiosin synthesizing transferase PigC); ppdK_1 (Pyruvate, phosphate dikinase); acsA_2 (Acetyl-coenzyme A synthetase); GCA_000715605_06267 (Hypothetical protein); korB (2-oxoglutarate oxidoreductase subunit KorB); korA (2-oxoglutarate oxidoreductase subunit KorA); xpkA (Xylulose-5-phosphate phosphoketolase); GCA_000715605_07009 (Hypothetical protein); ppdK_2 (Pyruvate, phosphate dikinase); acoB (Acetoin:2,6-dichlorophenolindophenol oxidoreductase subunit beta); pdhC_2 (Dihydrolipoyllysine-residue acetyltransferase component of pyruvate de); pdhC_3 (Dihydrolipoyllysine-residue acetyltransferase component of pyruvate de); GCA_000715605_07448 (Hypothetical protein); cfiA (2-oxoglutarate carboxylase large subunit); GCA_000715605_07568 (Lactate 2-monooxygenase); GCA_000715605_07891 (Putative FAD-linked oxidoreductase); GCA_000715605_08202 (Hypothetical protein); aceB (Malate synthase); mdh (Malate dehydrogenase); lpdA (NAD(P)H dehydrogenase (quinone)); aceE_2 (Pyruvate dehydrogenase E1 component); glpC (Anaerobic glycerol-3-phosphate dehydrogenase subunit C) -> Citrate cycle (TCA cycle), and acetyl-CoA biosynthetic process
fabH_1 (3-oxoacyl-[acyl-carrier-protein] synthase 3); citA_1 (Putative citrate synthase 2); pdhC_1 (Dihydrolipoyllysine-residue acetyltransferase component of pyruvate de); bkdB_1 (3-methyl-2-oxobutanoate dehydrogenase subunit beta); bkdA_1 (3-methyl-2-oxobutanoate dehydrogenase subunit alpha); bkdB_2 (Lipoamide acyltransferase component of branched-chain alpha-keto acid ); bkdB_3 (3-methyl-2-oxobutanoate dehydrogenase subunit beta); bkdA_2 (3-methyl-2-oxobutanoate dehydrogenase subunit alpha); acnA (Aconitate hydratase A); citA_2 (Putative citrate synthase 2); citA_3 (Citrate synthase 1); aceE_1 (Pyruvate dehydrogenase E1 component); gltA2 (Citrate synthase 1); acsA_1 (Acetyl-coenzyme A synthetase); sucC (Succinate--CoA ligase [ADP-forming] subunit beta); sucD (Succinate--CoA ligase [ADP-forming] subunit alpha); pckG (Phosphoenolpyruvate carboxykinase [GTP]); fumC (Fumarate hydratase class II); fumB (Fumarate hydratase class I, anaerobic); dlaT (Dihydrolipoyllysine-residue acetyltransferase component of pyruvate de); pdhD_1 (Dihydrolipoyl dehydrogenase); pdhD_2 (Dihydrolipoyl dehydrogenase); acsA_2 (Acetyl-coenzyme A synthetase); korB (2-oxoglutarate oxidoreductase subunit KorB); korA (2-oxoglutarate oxidoreductase subunit KorA); acoB (Acetoin:2,6-dichlorophenolindophenol oxidoreductase subunit beta); pdhC_2 (Dihydrolipoyllysine-residue acetyltransferase component of pyruvate de); pdhC_3 (Dihydrolipoyllysine-residue acetyltransferase component of pyruvate de); GCA_000715605_07448 (Hypothetical protein); GCA_000715605_08202 (Hypothetical protein); aceB (Malate synthase); mdh (Malate dehydrogenase); lpdA (NAD(P)H dehydrogenase (quinone)); aceE_2 (Pyruvate dehydrogenase E1 component) -> Citrate cycle (TCA cycle)
fabH_1 (3-oxoacyl-[acyl-carrier-protein] synthase 3); citA_1 (Putative citrate synthase 2); acnA (Aconitate hydratase A); citA_2 (Putative citrate synthase 2); citA_3 (Citrate synthase 1); gltA2 (Citrate synthase 1); acsA_1 (Acetyl-coenzyme A synthetase); sucC (Succinate--CoA ligase [ADP-forming] subunit beta); sucD (Succinate--CoA ligase [ADP-forming] subunit alpha); pckG (Phosphoenolpyruvate carboxykinase [GTP]); fumC (Fumarate hydratase class II); fumB (Fumarate hydratase class I, anaerobic); acsA_2 (Acetyl-coenzyme A synthetase); korB (2-oxoglutarate oxidoreductase subunit KorB); korA (2-oxoglutarate oxidoreductase subunit KorA); GCA_000715605_07448 (Hypothetical protein); GCA_000715605_08202 (Hypothetical protein); aceB (Malate synthase); mdh (Malate dehydrogenase) -> Tricarboxylic acid cycle, and acetate-CoA ligase activity
citA_1 (Putative citrate synthase 2); gltA2 (Citrate synthase 1); sucC (Succinate--CoA ligase [ADP-forming] subunit beta); sucD (Succinate--CoA ligase [ADP-forming] subunit alpha); fumC (Fumarate hydratase class II); fumB (Fumarate hydratase class I, anaerobic); mdh (Malate dehydrogenase) -> Tricarboxylic acid cycle, and Citrate (Si)-synthase activity
fabH_1 (3-oxoacyl-[acyl-carrier-protein] synthase 3); acsA_1 (Acetyl-coenzyme A synthetase); pckG (Phosphoenolpyruvate carboxykinase [GTP]); acsA_2 (Acetyl-coenzyme A synthetase); korB (2-oxoglutarate oxidoreductase subunit KorB); korA (2-oxoglutarate oxidoreductase subunit KorA); GCA_000715605_08202 (Hypothetical protein); aceB (Malate synthase) -> Mixed, incl. 2-oxoglutarate synthase activity, and acetate-CoA ligase activity
pdhC_1 (Dihydrolipoyllysine-residue acetyltransferase component of pyruvate de); bkdB_1 (3-methyl-2-oxobutanoate dehydrogenase subunit beta); bkdA_1 (3-methyl-2-oxobutanoate dehydrogenase subunit alpha); bkdA_2 (3-methyl-2-oxobutanoate dehydrogenase subunit alpha); aceE_1 (Pyruvate dehydrogenase E1 component); dlaT (Dihydrolipoyllysine-residue acetyltransferase component of pyruvate de); pdhD_1 (Dihydrolipoyl dehydrogenase); pdhD_2 (Dihydrolipoyl dehydrogenase); acoB (Acetoin:2,6-dichlorophenolindophenol oxidoreductase subunit beta); pdhC_2 (Dihydrolipoyllysine-residue acetyltransferase component of pyruvate de); pdhC_3 (Dihydrolipoyllysine-residue acetyltransferase component of pyruvate de); aceE_2 (Pyruvate dehydrogenase E1 component) -> Oxidoreductase activity, acting on the aldehyde or oxo group of donors, disulfide as acceptor, and Lipoyl
pdhC_1 (Dihydrolipoyllysine-residue acetyltransferase component of pyruvate de); bkdB_1 (3-methyl-2-oxobutanoate dehydrogenase subunit beta); bkdA_1 (3-methyl-2-oxobutanoate dehydrogenase subunit alpha); bkdA_2 (3-methyl-2-oxobutanoate dehydrogenase subunit alpha); pdhD_2 (Dihydrolipoyl dehydrogenase); acoB (Acetoin:2,6-dichlorophenolindophenol oxidoreductase subunit beta); pdhC_3 (Dihydrolipoyllysine-residue acetyltransferase component of pyruvate de) -> Oxidoreductase activity, acting on the aldehyde or oxo group of donors, disulfide as acceptor, and 2-oxoacid dehydrogenases acyltransferase (catalytic domain)
GCA_000715605_00927 (NAD-dependent malic enzyme); GCA_000715605_01231 (Putative FAD-linked oxidoreductase); eda (KHG/KDPG aldolase); pyk_2 (Pyruvate kinase); ppc (Phosphoenolpyruvate carboxylase); pigC (Prodigiosin synthesizing transferase PigC); ppdK_1 (Pyruvate, phosphate dikinase); GCA_000715605_06267 (Hypothetical protein); GCA_000715605_07009 (Hypothetical protein); ppdK_2 (Pyruvate, phosphate dikinase); cfiA (2-oxoglutarate carboxylase large subunit); GCA_000715605_07568 (Lactate 2-monooxygenase); GCA_000715605_07891 (Putative FAD-linked oxidoreductase); glpC (Anaerobic glycerol-3-phosphate dehydrogenase subunit C) -> Mixed, incl. Pyruvate, phosphate dikinase activity, and FAD linked oxidases, C-terminal domain
